Peptidoglycan biosynthesis in Luteipulveratus halotolerans

Class: Cell wall biogenesis. Proteins placed by automatic annotation (unreviewed entries).

Member: D-alanine--D-alanine ligase (EC 6.3.2.4). Genes: ddl (VV01_11460, A0A0L6CIJ7)
  2 D-alanine + ATP = D-alanyl-D-alanine + ADP + phosphate + H(+) [RHEA:11224]
Member: UDP-N-acetylmuramate dehydrogenase (EC 1.3.1.98). Genes: murB (VV01_03040, A0A0L6CFM9)
  UDP-N-acetyl-alpha-D-muramate + NADP(+) = UDP-N-acetyl-3-O-(1-carboxyvinyl)-alpha-D-glucosamine + NADPH + H(+) [RHEA:12248]
Member: glutamate racemase (EC 5.1.1.3). Genes: murI (VV01_05230, A0A0L6CFW7)
  L-glutamate = D-glutamate [RHEA:12813]
Member: UDP-N-acetylmuramoyl-L-alanine--D-glutamate ligase (EC 6.3.2.9). Genes: murD (VV01_06565, A0A0L6CGN2)
  UDP-N-acetyl-alpha-D-muramoyl-L-alanine + D-glutamate + ATP = UDP-N-acetyl-alpha-D-muramoyl-L-alanyl-D-glutamate + ADP + phosphate + H(+) [RHEA:16429]
Member: UDP-N-acetylmuramate--L-alanine ligase (EC 6.3.2.8). Genes: murC (VV01_06580, A0A0L6CGG7)
  UDP-N-acetyl-alpha-D-muramate + L-alanine + ATP = UDP-N-acetyl-alpha-D-muramoyl-L-alanine + ADP + phosphate + H(+) [RHEA:23372]
Member: UDP-N-acetylmuramoyl-tripeptide--D-alanyl-D-alanine ligase (EC 6.3.2.10). Genes: murF (VV01_06555, A0A0L6CGG2)
  D-alanyl-D-alanine + UDP-N-acetyl-alpha-D-muramoyl-L-alanyl-gamma-D-glutamyl-meso-2,6-diaminopimelate + ATP = UDP-N-acetyl-alpha-D-muramoyl-L-alanyl-gamma-D-glutamyl-meso-2,6-diaminopimeloyl-D-alanyl-D-alanine + ADP + phosphate + H(+) [RHEA:28374]
Member: phospho-N-acetylmuramoyl-pentapeptide-transferase (EC 2.7.8.13). Genes: mraY (VV01_06560, A0A0L6CH90)
  UDP-N-acetyl-alpha-D-muramoyl-L-alanyl-gamma-D-glutamyl-meso-2,6-diaminopimeloyl-D-alanyl-D-alanine + di-trans,octa-cis-undecaprenyl phosphate = di-trans,octa-cis-undecaprenyl diphospho-N-acetyl-alpha-D-muramoyl-L-alanyl-D-glutamyl-meso-2,6-diaminopimeloyl-D-alanyl-D-alanine + UMP [RHEA:28386]
Member: undecaprenyldiphospho-muramoylpentapeptide beta-N-acetylglucosaminyltransferase (EC 2.4.1.227). Genes: murG (VV01_06575, A0A0L6CGE4)
  di-trans,octa-cis-undecaprenyl diphospho-N-acetyl-alpha-D-muramoyl-L-alanyl-D-glutamyl-meso-2,6-diaminopimeloyl-D-alanyl-D-alanine + UDP-N-acetyl-alpha-D-glucosamine = di-trans,octa-cis-undecaprenyl diphospho-[N-acetyl-alpha-D-glucosaminyl-(1->4)]-N-acetyl-alpha-D-muramoyl-L-alanyl-D-glutamyl-meso-2,6-diaminopimeloyl-D-alanyl-D-alanine + UDP + H(+) [RHEA:31227]
Other members. Genes: VV01_07570 (A0A0L6CGV7), VV01_04105 (A0A0L6CN60), murE (VV01_20595, A0A0L6CPI2)
